EMBL GEMs Microvirgula aerodenitrificans DSM 15089: Aromatic Acid Breakdown
Organism: Microvirgula aerodenitrificans DSM 15089
3 reactions and 4 genes.
The model file names no subsystems; reactions are grouped by the subsystem or pathway that their identifiers have in BiGG, VMH, KEGG or MetaCyc, so a group may be only a fragment of its pathway.

1. HPA permease (3HOXPACt2pp)
   H+ [periplasm] + 3 Hydroxyphenylacetic acid [periplasm] -> H+ [cytosol] + 3 Hydroxyphenylacetic acid [cytosol]
   Genes: WP_051528825.1

2. HPA monooxygenase (3HPAOX), EC 1.14.14.9
   H+ + NADH + O2 + 3 Hydroxyphenylacetic acid -> H2O + NAD+ + 3-4-Dihydroxyphenylacetate  (cytosol)
   Genes: WP_028497934.1 and WP_028497936.1

3. Phenylacetic acid transport via outer membrane porin (PACt1)
   Phenylacetic acid [extracellular space] <-> Phenylacetic acid [periplasm]
   Genes: WP_028497635.1

Genes: WP_051528825.1, WP_028497934.1, WP_028497936.1, WP_028497635.1